One subsystem of EMBL GEMs Erwinia teleogrylli SCU B244, a genome-scale metabolic model of Erwinia teleogrylli SCU B244: 4 reactions and 2 genes.
The model file names no subsystems; reactions are grouped by the subsystem or pathway that their identifiers have in BiGG, VMH, KEGG or MetaCyc, so a group may be only a fragment of its pathway.

- Methanesulfonate + O2 + Flavin mononucleotide reduced -> Formaldehyde + FMN + H+ + H2O + Sulfite in the cytosol. FmnRD dependent monooxygenase  methanesulfonate, encoded by WP_058911245.1.
- 4 H+ + 3 NADPH + Sulfite -> 3 H2O + Hydrogen sulfide + 3 NADP+ in the cytosol. Sulfite reductase  NADPH2 (EC 1.8.1.2), encoded by WP_058910735.1.
- O2 + Flavin mononucleotide reduced + Hexanesulfonate -> FMN + H+ + H2O + Sulfite + Hexanal in the cytosol. FMN dependent monooxygenase  hexanesulfonate, encoded by WP_058911245.1.
- O2 + Taurine + Flavin mononucleotide reduced -> FMN + H+ + H2O + Sulfite + Aminoacetaldehyde in the cytosol. FMN dependent monooxygenase  taurine, encoded by WP_058911245.1.

Genes: WP_058911245.1, WP_058910735.1

Subsystem: Phosphate and sulfur